EMBL GEMs Fuerstia marisgermanicae NH11: Nitrogen metabolism
Organism: Fuerstia marisgermanicae NH11
14 reactions and 12 genes.
The model file names no subsystems; reactions are grouped by the subsystem or pathway that their identifiers have in BiGG, VMH, KEGG or MetaCyc, so a group may be only a fragment of its pathway.

reaction | equation | compartment | EC | gene rule | PMID
AGMDA: Agmatine deaminase | Agmatine + H2O => H+ + Ammonium + N-Carbamoylputrescine | cytosol | 3.5.3.12 | WP_077026040.1 | -
CBPAH: N-carbamoylputrescine amidohydrolase | 2 H+ + 2 H2O + N-Carbamoylputrescine => Bicarbonate + Ammonium + Putrescine | cytosol | - | WP_077026039.1 | -
ALLTN: Allantoinase | Allantoin + H2O => Allantoate + H+ | cytosol | 3.5.2.5 | WP_077026393.1 or WP_077028136.1 | -
GLYCL_2: GLYCL 2 | CO2 + 5,10-Methylenetetrahydrofolate + Nicotinamide adenine dinucleotide - reduced + Ammonium => Glycine + Nicotinamide adenine dinucleotide + 5,6,7,8-Tetrahydrofolate | cytosol | 2.1.2.10 | WP_077022444.1 | -
H2CO3D: Carboxylic acid dissociation | CO2 + H2O <=> Carbonic acid | cytosol | - | WP_077027904.1 | -
NODOx: Nitric oxide dioxygenase | Nicotinamide adenine dinucleotide - reduced + 2 Nitric oxide + 2 O2 => H+ + Nicotinamide adenine dinucleotide + 2 Nitrate | cytosol | 1.14.12.17 | WP_077022879.1 | -
NO3R3pp: Nitrate reductase (Cytochrome c) periplasmic | 4 H+ [cytosol] + Nitrate [cytosol] + 2 Ferrocytochrome C [cytosol] => H2O [cytosol] + Nitrite [cytosol] + 2 H+ [periplasm] + 2 Ferricytochrome c [cytosol] | several | - | - | -
NOR_syn: Ferredoxin-Nitrite Reductase | 8 H+ + Nitrite + 6 Reduced ferredoxin => 2 H2O + Ammonium + 6 Oxidized ferredoxin | cytosol | 1.7.7.1 | WP_077027195.1 | -
NODOy: Nitric oxide dioxygenase | Nicotinamide adenine dinucleotide phosphate - reduced + 2 Nitric oxide + 2 O2 => H+ + Nicotinamide adenine dinucleotide phosphate + 2 Nitrate | cytosol | 1.14.12.17 | WP_077022879.1 | -
NORZpp: Nitric Oxide reductase (cytochrome b) periplasmic | Menaquinol 8 [cytosol] + 2 Nitric oxide [periplasm] => Menaquinone 8 [cytosol] + H2O [periplasm] + Nitrous oxide [periplasm] | several | - | WP_077022881.1 | -
NTRIR3pp: Nitrite Reductase (Ubiquinole-8, periplasm) | 3 Ubiquinol-8 [cytosol] + 2 H+ [periplasm] + Nitrite [periplasm] => 3 Ubiquinone-8 [cytosol] + 2 H2O [periplasm] + Ammonium [periplasm] | several | - | - | -
NTRIR4pp: Nitrite Reductase (Menaquinole-8, periplasm) | 3 Menaquinol 8 [cytosol] + 2 H+ [periplasm] + Nitrite [periplasm] => 3 Menaquinone 8 [cytosol] + 2 H2O [periplasm] + Ammonium [periplasm] | several | - | WP_077027675.1 and WP_077027676.1 | -
NTRIRfcpp: Nitrite reductase (cytochrome) periplasmic | 8 H+ + Nitrite + 6 Periplasmic cytochromes c type - reduced => 2 H2O + Ammonium + 6 Periplasmic cytochromes c type oxidized | periplasm | - | WP_077027676.1 | -
UGLYCH: Ureidoglycolate hydrolase | 2 H+ + H2O + (-)-Ureidoglycolate => CO2 + Glyoxylate + 2 Ammonium | cytosol | 3.5.3.19 | WP_077028516.1 | -